MapMan bin: Solute transport > primary active transport > P-type ATPase superfamily > P2 family > P2A-type calcium cation-transporting ATPase (ECA)
Species: Triticum dicoccoides
Database: MapMan bin assignment (PLAZA 5.0)
Identifier: 24.1.2.2.1
Parent bin: Solute transport > primary active transport > P-type ATPase superfamily > P2 family

Genes assigned to this bin (6):
TRIDC4BG009560 TRIDC4AG039700 LOC119318625 LOC119285322 LOC119361581 LOC119290775
